Novobiocin biosynthesis - Hahella aquimaris
KEGG pathway hahh00401
Organism: Hahella aquimaris (Prokaryotes > Bacteria > other Gammaproteobacteria > Hahella)
Projected from a reference pathway through KEGG orthologs, so not all of it need apply to this organism.
Class: Metabolism > Biosynthesis of other secondary metabolites

Reactions
  L-Tyrosine <=> 3-(4-Hydroxyphenyl)pyruvate. L-Tyrosine + 2-Oxoglutarate <=> 3-(4-Hydroxyphenyl)pyruvate + L-Glutamate (R00734, EC 2.6.1.1, 2.6.1.9). Catalysed by aspartate aminotransferase: O5O45_02900; aspartate aminotransferase: O5O45_12725; histidinol-phosphate aminotransferase: hisC (O5O45_01450).
  Prephenate => 3-(4-Hydroxyphenyl)pyruvate. Prephenate + NAD+ <=> 3-(4-Hydroxyphenyl)pyruvate + CO2 + NADH + H+ (R01728, EC 1.3.1.12). Catalysed by cyclohexadieny/prephenate dehydrogenase / 3-phosphoshikimate 1-carboxyvinyltransferase: O5O45_02860.
